Organism: Amborella trichopoda
Source: MapMan bin assignment (PLAZA 5.0)

Genes assigned to this bin (1):
- ATR0053G017

MapMan bin: Coenzyme metabolism > tetrahydrofolate metabolism > tetrahydrofolate (THF) interconversions > 5,10-methylene-THF reductase
Identifier: 7.5.7.4
Parent bin: Coenzyme metabolism > tetrahydrofolate metabolism > tetrahydrofolate (THF) interconversions
